Hypericibacter-adhaerens (paromita98/RECONSTRUCTION-OF-GENOME-SCALE-METABOLIC-MODEL): poly(ribitol phosphate) wall teichoic acid biosynthesis I (B. subtilis)
Organism: Hypericibacter adhaerens
4 reactions and 16 genes.

1. ATP phosphohydrolase (protein-secreting), EC 7.1.2.2, 3.6.3.14
   H2O + ATP -> Phosphate + H+ + ADP  (cytosol)
   Genes: NZ_CP042582_1_5217949_5216423 or NZ_CP042582_1_1174458_1175528 or NZ_CP042582_1_1185364_1184279 or NZ_CP042582_1_1493488_1494483 or NZ_CP042582_1_2163517_2164590 or NZ_CP042582_1_2177406_2176384 or NZ_CP042582_1_2292031_2292870 or NZ_CP042582_1_2459916_2458855 or NZ_CP042582_1_2898009_2897002 or NZ_CP042582_1_3239736_3238672 or NZ_CP042582_1_3393399_3392464 or NZ_CP042582_1_3405335_3406087 or NZ_CP042582_1_4635718_4634663 or NZ_CP042582_1_4856798_4857874 or NZ_CP042582_1_5208186_5207281 or NZ_CP042582_1_5802232_5801198
   KEGG R00086; MetaNetX MNXR96131

2. UDP-N-acetyl-D-glucosamine 2-epimerase, EC 5.1.3.14
   H2O + UDP-N-acetylglucosamine -> UDP + N-Acetyl-D-mannosamine  (cytosol)
   KEGG R00414; MetaNetX MNXR105025

3. UDP-N-acetyl-D-glucosamine 2-epimerase, EC 5.1.3.14
   UDP-N-acetylglucosamine <-> UDP-N-acetyl-D-mannosamine  (cytosol)
   MetaNetX MNXR105024

4. N-acetyl-D-mannosamine N-acetylmannosaminohydrolase, EC 5.1.3.14
   H2O + UDP-N-acetyl-D-mannosamine -> UDP + N-Acetyl-D-mannosamine  (cytosol)
   MetaNetX MNXR107680